EMBL GEMs Planktotalea frisia SH6 1: Reactions with no subsystem
Organism: Planktotalea frisia SH6 1
14 reactions and 9 genes.

1. Alcohol dehydrogenase (propanol) (ALCD3), EC 1.1.1.202
   Nicotinamide adenine dinucleotide + 1-Propanol <=> H+ + Nicotinamide adenine dinucleotide - reduced + Propanal  (cytosol)
   Genes: PFRI_RS17670 [WP_072632027_1]

2. 3 hydroxyacyl CoA dehydratase  3 hydroxydodecanoyl CoA (ECOAH5_2)
   (S)-3-Hydroxydodecanoyl-CoA <=> H2O + Trans Dodec 2 enoyl CoA  (cytosol)
   Genes: WP_084649703.1

3. Glutaredoxin reductase (GRXR), EC 1.8.4.2
   Glutaredoxin (oxidized) + 2 Reduced glutathione => Glutaredoxin (reduced) + Oxidized glutathione  (cytosol)
   Genes: grxC [WP_072629508_1]

4. 3 hydroxyacyl CoA dehydrogenase  acetoacetyl CoA (HACD1_2)
   Acetoacetyl-CoA + H+ + Nicotinamide adenine dinucleotide - reduced <=> Nicotinamide adenine dinucleotide + S 3 Hydroxybutyryl CoA  (cytosol)
   Genes: PFRI_RS03795 [WP_072629412_1]

5. 3 hydroxyacyl CoA dehydratase  3 hydroxybutanoyl CoA (ECOAH1_2)
   S 3 Hydroxybutyryl CoA <=> Crotonoyl-CoA + H2O  (cytosol)
   Genes: WP_084649703.1

6. 2-hydroxyhepta-2,4-diene-1,7-dioate isomerase (HHDDI_1)
   2-Hydroxyhepta-2-4-dienedioate <=> 2-Oxohept-3-ene-1,7-dioate  (cytosol)

7. 3-ketoacyl-CoA thiolase (KAT2), EC 2.3.1.9
   3-Oxohexanoyl-CoA + Coenzyme A => Acetyl-CoA + Butanoyl-CoA  (cytosol)
   Genes: PFRI_RS03340 [WP_072629326_1]

8. Hydroxymethylglutaryl CoA synthase (ir) (HMGCOASi), EC 2.3.3.10
   Acetoacetyl-CoA + Acetyl-CoA + H2O => Coenzyme A + H+ + Hydroxymethylglutaryl CoA  (cytosol)

9. Phosphoglycerate kinase (PGK_1)
   3-Phospho-D-glyceroyl phosphate + ADP <=> 3-Phospho-D-glycerate + ATP  (cytosol)
   Genes: PFRI_RS19825 [WP_072632434_1]

10. Phosphoglycerate mutase (PGM_1), EC 5.4.2.12
   3-Phospho-D-glycerate <=> D-Glycerate 2-phosphate  (cytosol)
   Genes: PFRI_RS19965 [WP_072632458_1]

11. O succinylhomoserine lyase  L cysteine (SHSL1_1)
   L-Cysteine + O-Succinyl-L-homoserine => H+ + Succinate + L Cystathionine  (cytosol)

12. Cystathionine b lyase (CYSTL_1)
   H2O + L Cystathionine => L-Homocysteine + Ammonium + Pyruvate  (cytosol)
   Genes: PFRI_RS18640 [WP_072632211_1]

13. Xylose isomerase (XYLI2i), EC 5.3.1.5
   D-Fructose => D-Glucose  (cytosol)
   Genes: xylA [WP_072631056_1]

14. Biomass reaction (Growth)
   0.000215957 10-Formyltetrahydrofolate + 0.497466 L-Alanine + 0.000215957 S-Adenosyl-L-methionine + 0.286451 L-Arginine + 0.233442 L-Asparagine + 0.233442 L-Aspartate + 52.4155 ATP + 0.00504062 Calcium + 0.00504062 Chloride + 0.000557809 Coenzyme A + 9.68419e-05 Co2+ + 0.129292 CTP + 0.000686609 Cu2+ + 0.0886878 L-Cysteine + 0.0253397 DATP + 0.0261638 DCTP + 0.0261638 DGTP + 0.0253397 DTTP + 0.000215957 Flavin adenine dinucleotide oxidized + 0.00650293 Fe2+ + 0.00756142 Fe3+ + 0.254849 L-Glutamine + 0.254849 L-Glutamate + 0.59329 Glycine + 0.208303 GTP + 47.0666 H2O + 0.0917461 L-Histidine + 0.281354 L-Isoleucine + 0.189029 Potassium + 0.436303 L-Leucine + 0.332324 L-Lysine + 0.148832 L-Methionine + 0.00840103 Magnesium + 0.000215957 5,10-Methylenetetrahydrofolate + 0.000669178 Mn2+ + 9.68419e-05 Menaquinol 8 + 0.00177318 Nicotinamide adenine dinucleotide + 0.000432883 Nicotinamide adenine dinucleotide phosphate + 0.179414 L-Phenylalanine + 0.214074 L-Proline + 0.000215957 Pyridoxal 5'-phosphate + 0.000215957 Riboflavin + 0.208977 L-Serine + 0.004201 Sulfate + 0.000215957 5,6,7,8-Tetrahydrofolate + 0.000215957 Thiamine diphosphate + 0.245675 L-Threonine + 0.0550478 L-Tryptophan + 0.133541 L-Tyrosine + 0.0968419 Undecaprenyl-diphospho-N-acetylmuramoyl-(N-acetylglucosamine)-L-ala-D-glu-meso-2,6-diaminopimeloyl-D-ala-D-ala + 0.139553 UTP + 0.409798 L-Valine + 0.000330231 Zinc => 52.2462 ADP + 52.2462 H+ + 52.242 Phosphate + 0.749462 Diphosphate  (cytosol)